# Mismatch repair - Rhizobium rhizogenes K84
KEGG pathway ara03430
Organism: Rhizobium rhizogenes K84 (Prokaryotes > Bacteria > Alphaproteobacteria > Rhizobium)
The steps and any description are KEGG's general ones. This genome's genes are matched to them by orthology.
Class: Genetic Information Processing > Replication and repair

## Genes
mutS (Arad_0639): DNA mismatch repair protein MutS [K03555]
mutL (Arad_1095): DNA mismatch repair protein [K03572]
uvrD1 (Arad_0838): ATP-dependent DNA helicase protein [K03657; EC 5.6.2.4]
uvrD2 (Arad_2955): DNA helicase II protein [K03657; EC 5.6.2.4]
Arad_7839: conserved hypothetical protein [K03657; EC 5.6.2.4]
xseA (Arad_0466): exodeoxyribonuclease VII, large subunit [K03601; EC 3.1.11.6]
xseB (Arad_1202): exodeoxyribonuclease VII, small subunit [K03602; EC 3.1.11.6]
recJ (Arad_2163): single-stranded-DNA-specific exonuclease protein [K07462; EC 3.1.-.-]
ssb (Arad_2379): single-strand DNA binding protein [K03111]
dnaEch1 (Arad_1876): DNA polymerase III alpha subunit protein [K02337; EC 2.7.7.7]
dnaN (Arad_0542): DNA polymerase III, beta subunit [K02338; EC 2.7.7.7]
dnaX (Arad_0186): DNA polymerase III [K02343; EC 2.7.7.7]
holA (Arad_4937): DNA polymerase III, delta subunit [K02340; EC 2.7.7.7]
holB (Arad_2420): DNA polymerase III delta prime subunit protein [K02341; EC 2.7.7.7]
dnaQ (Arad_0004): DNA polymerase III, epsilon subunit [K02342; EC 2.7.7.7]
Arad_7787: polymerase epsilon subunit protein [K02342; EC 2.7.7.7]
Arad_1688: DNA polymerase III [K02339; EC 2.7.7.7]
ligA (Arad_2980): DNA ligase, NAD-dependent [K01972; EC 6.5.1.2]
